Pathway: Glycerophospholipid metabolism - Hymenobacter sublimis
KEGG pathway hsb00564
Organism: Hymenobacter sublimis (Prokaryotes > Bacteria > Bacteroidota > Hymenobacter)
The steps and any description are KEGG's general ones. This genome's genes are matched to them by orthology.
Only part of this genome's gene assignments is listed here.
Class: Metabolism > Lipid metabolism

Phosphatidylethanolamine (PE) biosynthesis, PA => PS => PE (module M00093, complete in this genome):
1. Phosphatidate => CDP-diacylglycerol. CTP + Phosphatidate <=> Diphosphate + CDP-diacylglycerol (R01799, EC 2.7.7.41). Catalysed by phosphatidate cytidylyltransferase: MWH26_18610.
2. CDP-diacylglycerol => Phosphatidylserine. CDP-diacylglycerol + L-Serine <=> CMP + Phosphatidylserine (R01800, EC 2.7.8.8). Catalysed by CDP-diacylglycerol---serine O-phosphatidyltransferase: pssA (MWH26_01120).
3. Phosphatidylserine => Phosphatidylethanolamine. Phosphatidylserine <=> Phosphatidylethanolamine + CO2 (R02055, EC 4.1.1.65). Catalysed by phosphatidylserine decarboxylase: MWH26_18620.

Further reactions:
* 1,2-Diacyl-sn-glycerol => Phosphatidate. ATP + 1,2-Diacyl-sn-glycerol <=> ADP + Phosphatidate (R02240, EC 2.7.1.107). Catalysed by diacylglycerol kinase (ATP): MWH26_17630.
* sn-Glycero-3-phosphocholine => sn-Glycerol 3-phosphate + Choline. sn-Glycero-3-phosphocholine + H2O <=> Choline + sn-Glycerol 3-phosphate (R01030, EC 3.1.4.46). Catalysed by glycerophosphoryl diester phosphodiesterase: MWH26_08485, MWH26_18130.
* sn-Glycerol 3-phosphate <=> Glycerone phosphate. sn-Glycerol 3-phosphate + NAD+ <=> Glycerone phosphate + NADH + H+ (R00842, EC 1.1.1.94). Catalysed by glycerol-3-phosphate dehydrogenase (NAD(P)+): MWH26_08660.
* 1-Acyl-sn-glycerol 3-phosphate => Phosphatidate. Phosphatidate + CoA <=> 1-Acyl-sn-glycerol 3-phosphate + Acyl-CoA (R02241, EC 2.3.1.51). Catalysed by 1-acyl-sn-glycerol-3-phosphate acyltransferase: MWH26_13140.
* sn-Glycerol 3-phosphate <=> Glycerone phosphate. sn-Glycerol 3-phosphate + NADP+ <=> Glycerone phosphate + NADPH + H+ (R00844, EC 1.1.1.94). Catalysed by glycerol-3-phosphate dehydrogenase (NAD(P)+): MWH26_08660.
* sn-Glycerol 3-phosphate <=> Glycerone phosphate. sn-Glycerol 3-phosphate + FAD <=> Glycerone phosphate + FADH2 (R00848, EC 1.1.5.3). Catalysed by glycerol-3-phosphate dehydrogenase: MWH26_02875.
* sn-Glycerol 3-phosphate => 1-Acyl-sn-glycerol 3-phosphate. Acyl phosphate + sn-Glycerol 3-phosphate <=> 1-Acyl-sn-glycerol 3-phosphate + Orthophosphate (R12241, EC 2.3.1.275). Catalysed by acyl phosphate:glycerol-3-phosphate acyltransferase: plsY (MWH26_00905).
* sn-Glycero-3-phosphoethanolamine => Ethanolamine + sn-Glycerol 3-phosphate. sn-Glycero-3-phosphoethanolamine + H2O <=> Ethanolamine + sn-Glycerol 3-phosphate (R01470, EC 3.1.4.46). Catalysed by glycerophosphoryl diester phosphodiesterase: MWH26_08485, MWH26_18130.

Modules complete in this genome:
* Phosphatidylethanolamine (PE) biosynthesis, PA => PS => PE (M00093)
